A KEGG organism pathway
Organism: Cryptococcus bacillisporus (Eukaryotes > Fungi > Basidiomycetes > Tremellomycetes)
The steps and any description are KEGG's general ones. This genome's genes are matched to them by orthology.

Reactions:
  L-Tyrosine => L-Tyrosyl-tRNA(Tyr). ATP + L-Tyrosine + tRNA(Tyr) <=> AMP + Diphosphate + L-Tyrosyl-tRNA(Tyr) (R02918, EC 6.1.1.1). Catalysed by tyrosyl-tRNA synthetase: I312_106656 (91986699).
  L-Alanine => L-Alanyl-tRNA. ATP + L-Alanine + tRNA(Ala) <=> AMP + Diphosphate + L-Alanyl-tRNA (R03038, EC 6.1.1.7). Catalysed by alanyl-tRNA synthetase: I312_101273 (91981321), I312_103932 (91983977).
  L-Arginine => L-Arginyl-tRNA(Arg). ATP + L-Arginine + tRNA(Arg) <=> AMP + Diphosphate + L-Arginyl-tRNA(Arg) (R03646, EC 6.1.1.19). Catalysed by arginyl-tRNA synthetase: I312_104827 (91984872).
  L-Asparagine => L-Asparaginyl-tRNA(Asn). ATP + L-Asparagine + tRNA(Asn) <=> AMP + Diphosphate + L-Asparaginyl-tRNA(Asn) (R03648, EC 6.1.1.22). Catalysed by asparaginyl-tRNA synthetase: I312_100266 (91980314), I312_104309 (91984354).
  L-Asparaginyl-tRNA(Asn) => L-Aspartyl-tRNA(Asn). L-Asparaginyl-tRNA(Asn) + L-Glutamate + Orthophosphate + ADP <=> L-Aspartyl-tRNA(Asn) + L-Glutamine + ATP + H2O (R04212, EC 6.3.5.6). Catalysed by aspartyl-tRNA(Asn)/glutamyl-tRNA(Gln) amidotransferase subunit A: I312_103502 (91983547); aspartyl-tRNA(Asn)/glutamyl-tRNA(Gln) amidotransferase subunit B: I312_104747 (91984792).
  L-Glutamine => Glutaminyl-tRNA. ATP + L-Glutamine + tRNA(Gln) <=> AMP + Diphosphate + Glutaminyl-tRNA (R03652, EC 6.1.1.18). Catalysed by glutaminyl-tRNA synthetase: I312_102459 (91982506).
  Glutaminyl-tRNA => L-Glutamyl-tRNA(Gln). Glutaminyl-tRNA + L-Glutamate + Orthophosphate + ADP <=> L-Glutamyl-tRNA(Gln) + L-Glutamine + ATP + H2O (R03905, EC 6.3.5.7). Catalysed by aspartyl-tRNA(Asn)/glutamyl-tRNA(Gln) amidotransferase subunit A: I312_103502; aspartyl-tRNA(Asn)/glutamyl-tRNA(Gln) amidotransferase subunit B: I312_104747.
  Glycine => Glycyl-tRNA(Gly). ATP + Glycine + tRNA(Gly) <=> AMP + Diphosphate + Glycyl-tRNA(Gly) (R03654, EC 6.1.1.14). Catalysed by glycyl-tRNA synthetase: I312_103748 (91983793).
  L-Histidine => L-Histidyl-tRNA(His). ATP + L-Histidine + tRNA(His) <=> AMP + Diphosphate + L-Histidyl-tRNA(His) (R03655, EC 6.1.1.21). Catalysed by histidyl-tRNA synthetase: I312_101722 (91981770).
  L-Isoleucine => L-Isoleucyl-tRNA(Ile). ATP + L-Isoleucine + tRNA(Ile) <=> AMP + Diphosphate + L-Isoleucyl-tRNA(Ile) (R03656, EC 6.1.1.5). Catalysed by isoleucyl-tRNA synthetase: I312_102617 (91982664), I312_106457 (91986500).
  L-Leucine => L-Leucyl-tRNA. ATP + L-Leucine + tRNA(Leu) <=> AMP + Diphosphate + L-Leucyl-tRNA (R03657, EC 6.1.1.4). Catalysed by leucyl-tRNA synthetase: I312_105978 (91986022).
  L-Lysine => L-Lysyl-tRNA. ATP + L-Lysine + tRNA(Lys) <=> AMP + Diphosphate + L-Lysyl-tRNA (R03658, EC 6.1.1.6). Catalysed by lysyl-tRNA synthetase, class II: I312_103136 (91983181).
  L-Methionine => L-Methionyl-tRNA. ATP + L-Methionine + tRNA(Met) <=> AMP + Diphosphate + L-Methionyl-tRNA (R03659, EC 6.1.1.10). Catalysed by methionyl-tRNA synthetase: I312_100229 (91980277), I312_102389 (91982436).
  L-Methionyl-tRNA + 10-Formyltetrahydrofolate <=> Tetrahydrofolate + N-Formylmethionyl-tRNA (R03940, EC 2.1.2.9). Catalysed by methionyl-tRNA formyltransferase: I312_104582 (91984627).
  L-Phenylalanine => L-Phenylalanyl-tRNA(Phe). ATP + L-Phenylalanine + tRNA(Phe) <=> AMP + Diphosphate + L-Phenylalanyl-tRNA(Phe) (R03660, EC 6.1.1.20). Catalysed by phenylalanyl-tRNA synthetase alpha chain: I312_101701 (91981749), I312_103419 (91983464); phenylalanyl-tRNA synthetase beta chain: I312_102070 (91982118).
  L-Proline => L-Prolyl-tRNA(Pro). ATP + L-Proline + tRNA(Pro) <=> AMP + Diphosphate + L-Prolyl-tRNA(Pro) (R03661, EC 6.1.1.15). Catalysed by prolyl-tRNA synthetase: I312_101617 (91981665).
  L-Serine => L-Seryl-tRNA(Ser). ATP + L-Serine + tRNA(Ser) <=> AMP + Diphosphate + L-Seryl-tRNA(Ser) (R03662, EC 6.1.1.11). Catalysed by seryl-tRNA synthetase: I312_103025 (91983071), I312_103553 (91983598).
  L-Threonine => L-Threonyl-tRNA(Thr). ATP + L-Threonine + tRNA(Thr) <=> AMP + Diphosphate + L-Threonyl-tRNA(Thr) (R03663, EC 6.1.1.3). Catalysed by threonyl-tRNA synthetase: I312_103018 (91983064).
  L-Tryptophan => L-Tryptophanyl-tRNA(Trp). ATP + L-Tryptophan + tRNA(Trp) <=> AMP + Diphosphate + L-Tryptophanyl-tRNA(Trp) (R03664, EC 6.1.1.2). Catalysed by tryptophanyl-tRNA synthetase: I312_100041 (91980089).
  L-Valine => L-Valyl-tRNA(Val). ATP + L-Valine + tRNA(Val) <=> AMP + Diphosphate + L-Valyl-tRNA(Val) (R03665, EC 6.1.1.9). Catalysed by valyl-tRNA synthetase: I312_102879 (91982925).
  L-Aspartate => L-Aspartyl-tRNA(Asp). tRNA(Asp) + L-Aspartate + ATP <=> L-Aspartyl-tRNA(Asp) + Diphosphate + AMP (R05577, EC 6.1.1.12). Catalysed by aspartyl-tRNA synthetase: I312_105303 (91985348); aspartyl-tRNA synthetase: I312_103638 (91983683); ergosteryl-3beta-O-L-aspartate synthase: I312_104728 (91984773).
  L-Glutamate => L-Glutamyl-tRNA(Glu). tRNA(Glu) + L-Glutamate + ATP <=> L-Glutamyl-tRNA(Glu) + Diphosphate + AMP (R05578, EC 6.1.1.17). Catalysed by glutamyl-tRNA synthetase: I312_103679 (91983724), I312_105440 (91985485).
  L-Serine => L-Seryl-tRNA(Sec). ATP + L-Serine + tRNA(Sec) <=> AMP + Diphosphate + L-Seryl-tRNA(Sec) (R08218, EC 6.1.1.11). Catalysed by seryl-tRNA synthetase: I312_103025, I312_103553.

Other genes on the map:
  I312_100256 (91980304): tRNA Asn [K14220]
  I312_103156 (91983201): tRNA Asn [K14220]
  I312_103325 (91983370): tRNA Gln [K14223]
  I312_104710 (91984755): tRNA Gln [K14223]
  I312_102991 (91983037): tRNA His [K14226]
  I312_100679 (91980727): tRNA Ile [K14227]
  I312_106203 (91986246): tRNA Ile [K14227]
  I312_106208 (91986251): tRNA Ile [K14227]
  I312_106212 (91986255): tRNA Ile [K14227]
  I312_106218 (91986261): tRNA Ile [K14227]
  I312_106237 (91986280): tRNA Ile [K14227]
  I312_104629 (91984674): tRNA Pro [K14232]
  I312_100384 (91980432): tRNA Tyr [K14236]
  I312_100392 (91980440): tRNA Tyr [K14236]
  I312_105513 (91985558): tRNA Tyr [K14236]
  I312_106080 (91986124): tRNA Tyr [K14236]

The pathway described above: Aminoacyl-tRNA biosynthesis - Cryptococcus bacillisporus
KEGG pathway cbas00970
Class: Genetic Information Processing > Translation
